L-valine biosynthesis in Helicobacter cetorum MIT 99-5656

Class: Amino-acid biosynthesis. Proteins placed by automatic annotation (unreviewed entries).

Sub-pathway: L-valine from pyruvate
Step 2 of 4: ketol-acid reductoisomerase (NADP(+)) (EC 1.1.1.86); ketol-acid reductoisomerase [NAD(P)(+)] (EC 1.1.1.383). Genes: ilvC (HCD_02135, I0ER82)
  (2R)-2,3-dihydroxy-3-methylbutanoate + NADP(+) = (2S)-2-acetolactate + NADPH + H(+) [RHEA:22068]
  (2R,3R)-2,3-dihydroxy-3-methylpentanoate + NADP(+) = (S)-2-ethyl-2-hydroxy-3-oxobutanoate + NADPH + H(+) [RHEA:13493]
Step 4 of 4: branched-chain-amino-acid transaminase (EC 2.6.1.42). Genes: HCD_04675 (I0ESM2)
  L-isoleucine + 2-oxoglutarate = (S)-3-methyl-2-oxopentanoate + L-glutamate [RHEA:24801]
  L-leucine + 2-oxoglutarate = 4-methyl-2-oxopentanoate + L-glutamate [RHEA:18321]
  L-valine + 2-oxoglutarate = 3-methyl-2-oxobutanoate + L-glutamate [RHEA:24813]
